Cell cycle organisation > DNA replication > preinitiation > origin recognition complex > component ORC4
Daucus carota, MapMan bin assignment (PLAZA 5.0)

Identifier: 13.2.1.1.4
Parent bin: Cell cycle organisation > DNA replication > preinitiation > origin recognition complex

Genes assigned to this bin (1):
- DCAR_001932
